Methylglyoxal degradation in Capronia coronata CBS 617.96

Class: Secondary metabolite metabolism. Proteins placed by automatic annotation (unreviewed entries).

Sub-pathway: (R)-lactate from methylglyoxal
Step 2 of 2: hydroxyacylglutathione hydrolase (EC 3.1.2.6). Genes: A1O1_08890 (W9XMD8)
  an S-(2-hydroxyacyl)glutathione + H2O = a 2-hydroxy carboxylate + glutathione + H(+) [RHEA:21864]

Not placed at a step:
Other members. Genes: A1O1_04428 (W9YPZ8)
